Organism: Erigeron canadensis
Source: MapMan bin assignment (PLAZA 5.0)

CcmABC complex (2):
ECA039G0021, ECA234G4787

Heme chaperone (1):
ECA233G5908

Apocytochrome-heme assembly complex (2):
ECA039G0028, ECA232G2351

MapMan bin: Cellular respiration > oxidative phosphorylation > cytochrome c > CCM cytochrome c maturation system (system I)
Identifier: 2.4.4.2
Parent bin: Cellular respiration > oxidative phosphorylation > cytochrome c
Child terms with annotated genes: Cellular respiration > oxidative phosphorylation > cytochrome c > CCM cytochrome c maturation system (system I) > CcmABC complex (2); Cellular respiration > oxidative phosphorylation > cytochrome c > CCM cytochrome c maturation system (system I) > heme chaperone (CcmE) (1); Cellular respiration > oxidative phosphorylation > cytochrome c > CCM cytochrome c maturation system (system I) > apocytochrome-heme assembly complex (2)
